A KEGG organism pathway
Organism: Pyramidobacter piscolens (Prokaryotes > Bacteria > Synergistota > Pyramidobacter)
Genes are placed on KEGG's reference pathway by orthology. The organism may not use every step.

## Genes
- CE91St28_16070: endonuclease III [K10773; EC 3.2.2.-, 4.2.99.18]
- mutY (CE91St28_17660): A/G-specific adenine glycosylase [K03575; EC 3.2.2.31]
- mutM (CE91St28_05180): formamidopyrimidine-DNA glycosylase [K10563; EC 3.2.2.23, 4.2.99.18]
- CE91St28_21040: DNA-3-methyladenine glycosidase [K01247; EC 3.2.2.21]
- tag (CE91St28_09990): DNA-3-methyladenine glycosylase [K01246; EC 3.2.2.20]
- CE91St28_13450: uracil-DNA glycosylase [K21929; EC 3.2.2.27]
- CE91St28_20760: uracil-DNA glycosylase [K21929; EC 3.2.2.27]
- CE91St28_15120: exodeoxyribonuclease III [K01142; EC 3.1.11.2]
- nfo (CE91St28_00890): putative endonuclease 4 [K01151; EC 3.1.21.2]
- CE91St28_13200: DNA polymerase [K02335; EC 2.7.7.7]
- CE91St28_05580: phosphoesterase RecJ [K07462; EC 3.1.-.-]
- ligA (CE91St28_15840): DNA ligase [K01972; EC 6.5.1.2]

Name of this pathway: Base excision repair - Pyramidobacter piscolens
KEGG pathway ppio03410
Class: Genetic Information Processing > Replication and repair

Base excision repair (BER) is the predominant DNA damage repair pathway for the processing of small base lesions, derived from oxidation and alkylation damages. BER is normally defined as DNA repair initiated by lesion-specific DNA glycosylases and completed by either of the two sub-pathways: short-patch BER where only one nucleotide is replaced and long-patch BER where 2-13 nucleotides are replaced. Each sub-pathway of BER relies on the formation of protein complexes that assemble at the site of the DNA lesion and facilitate repair in a coordinated fashion. This process of complex formation appears to provide an increase in specificity and efficiency to the BER pathway, thereby facilitating the maintenance of genome integrity by preventing the accumulation of highly toxic repair intermediates.
